# Nutrient uptake > transition metal homeostasis > transport > iron cation transporter (MAR1)

Organism: Zea mays
Source: MapMan bin assignment (MapMan store resource 537)

Genes assigned to this bin (2):
- LOC100381783 (Solute carrier family 40 member 3 chloroplastic)
- LOC103635927 (Solute carrier family 40 member 3 chloroplastic pseudogene)

Identifier: 25.4.4.14
Parent bin: Nutrient uptake > transition metal homeostasis > transport
